EMBL GEMs Cellulomonas iranensis NBRC 101100 JCM 18110: Amino acids and related molecules
Organism: Cellulomonas iranensis NBRC 101100 JCM 18110
5 reactions and 3 genes.
The model file names no subsystems; reactions are grouped by the subsystem or pathway that their identifiers have in BiGG, VMH, KEGG or MetaCyc, so a group may be only a fragment of its pathway.

1. Tetrahydrodipicolinate acetyltransferase (APATi), EC 2.3.1.-, 2.3.1.89
   Acetyl-CoA + H2O + 2,3,4,5-Tetrahydrodipicolinate => CoA + N Acetyl L 2 amino 6 oxopimelate  (cytosol)

2. Acetyl L L diaminopimelate aminotransferase (APTA1i)
   L-Glutamate + N Acetyl L 2 amino 6 oxopimelate => 2-Oxoglutarate + N6 Acetyl LL 2 6 diaminopimelate  (cytosol)
   Genes: WP_070320536.1

3. N6 acetyl LL 2 6 diaminoheptanedioate amidohydrolase (ADPDA)
   H2O + N6 Acetyl LL 2 6 diaminopimelate <=> LL-2,6-Diaminoheptanedioate + Acetate  (cytosol)
   Genes: WP_082740220.1

4. Ornithine transaminase (ORNTA_1), EC 2.6.1.13
   2-Oxoglutarate + L Ornithine => L-Glutamate + L-Glutamate 5-semialdehyde  (cytosol)
   Genes: WP_082739638.1

5. Ornithine carbamoyltransferase (OCBT_1), EC 2.1.3.3
   Carbamoyl phosphate + L Ornithine <=> L-Citrulline + H+ + Phosphate  (cytosol)